AMP biosynthesis via salvage pathway in Macrococcus epidermidis

Class: Purine metabolism. Proteins placed by automatic annotation (unreviewed entries).

Sub-pathway: AMP from ADP
Step 1 of 1: adenylate kinase (EC 2.7.4.3). Genes: adk (BHU61_10720, A0A327ZNW2)
  AMP + ATP = 2 ADP [RHEA:12973]

Sub-pathway: AMP from adenine
Step 1 of 1: adenine phosphoribosyltransferase (EC 2.4.2.7). Genes: apt (BHU61_05715, A0A327ZXY7)
  AMP + diphosphate = 5-phospho-alpha-D-ribose 1-diphosphate + adenine [RHEA:16609]
